3,4-dihydroxybenzoate biosynthesis in Aspergillus transmontanensis

Class: Aromatic compound metabolism. Proteins placed by automatic annotation (unreviewed entries).

Sub-pathway: 3,4-dihydroxybenzoate from 3-dehydroquinate
Step 1 of 2: 3-dehydroquinate dehydratase (EC 4.2.1.10). Genes: qutE (BDV41DRAFT_547525, A0A5N6VN06), qutE (BDV41DRAFT_538289, A0A5N6VW69)
  3-dehydroquinate = 3-dehydroshikimate + H2O [RHEA:21096]
